Organism: Xanthomonas populi. Proteins placed by automatic annotation (unreviewed entries).

Sub-pathway: 5-phospho-alpha-D-ribose 1-diphosphate from D-ribose 5-phosphate (route I)
Step 1 of 1: ribose-phosphate diphosphokinase (EC 2.7.6.1). Genes: prs (XpopCFBP1817_16325, A0A2S7EKR5)
  D-ribose 5-phosphate + ATP = 5-phospho-alpha-D-ribose 1-diphosphate + AMP + H(+) [RHEA:15609]

Pathway: 5-phospho-alpha-D-ribose 1-diphosphate biosynthesis (metabolic intermediate biosynthesis) in Xanthomonas populi.
